# Ferritin, mitochondrial (FTMT, UniProt Q2YDI9)

Organism: Bos taurus
EC: 1.16.3.1

## Function
Stores iron in a soluble, non-toxic, readily available form. Important for iron homeostasis. Has ferroxidase activity. Iron is taken up in the ferrous form and deposited as ferric hydroxides after oxidation (By similarity).

## Reactions catalysed
4 Fe2+ + 4 Hydrogen + Oxygen <= 4 Fe3+ + 2 Water